MapMan bin: Protein translocation > chloroplast > inner envelope TIC translocation system > AAA-ATPase motor complex > malate dehydrogenase component
Species: Micromonas commoda
Database: MapMan bin assignment (PLAZA 5.0)
Identifier: 23.1.3.4.3
Parent bin: Protein translocation > chloroplast > inner envelope TIC translocation system > AAA-ATPase motor complex

Genes assigned to this bin (1):
- MCO09G285
